UDP-N-acetyl-D-glucosamine biosynthesis II

Organism: Carica papaya
Source: PapayaCyc enzyme list, placed on PMN pathways by enzyme name (computationally predicted pathway/genome database)

Identifier: UDPNACETYLGALSYN-PWY
Synonyms: UDP-N-acetylgalactosamine biosynthesis; hexosamine biosynthetic pathway
Pathway class: UDP-N-acetyl-D-glucosamine Biosynthesis
Evidence in the reference record: computational

Summary (from the reference record of this pathway):
General Information: UDP-N-acetyl-α-D-glucosamine (UDP-GlcNAc) plays an important role in protein and lipid glycosylation in eukaryotes. The glycans on cell surface glycoproteins are instrumental for cell-cell or cell-matrix interactions, although their exact function is poorly understood [PMID 8278542]. Asn (N)-linked glycans (N-glycans) are components of most membrane-associated and secreted proteins in eukaryotic cells. N-glycans are assembled by the initial step of the transfer of a synthesized dolichol-linked oligosaccharide precursor en bloc to a nascent polypeptide chain in the endoplasmic reticulum (see dolichyl-diphosphooligosaccharide biosynthesis) [PMID 17138701]. UDP-GlcNAc also involves the generation of glycosylphosphatidylinositol linkers for anchoring a variety of cell surface molecules to the plasma membrane. Glycosylphosphatidylinositol assembly initiates with the transfer of GlcNAc from UDP-GlcNAc to an L-1-phosphatidyl-inositol (see reaction an L-1-phosphatidyl-inositol + UDP-N-acetyl-α-D-glucosamine = a 6-(N-acetyl-α-D-glucosaminyl)-1-phosphatidyl-1D-myo-inositol + UDP + H+) [PMID 15772281], which is catalyzed by O-linked N-acetylglucosamine transferases (OGTs). OGT activity is required during gametogenesis and embryogenesis [PMID 12136030]. Generation of UDP-GlcNAc is possible by both de novo synthesis (this pathway) and salvage pathways, and the respective enzymes have been identified. In Arabidopsis, enzymes have been predicted to catalyze all the steps of this pathway, but their catalytic activities remain to be ascertained.

Reactions in order:
1. D-glucopyranose + ATP => D-glucopyranose 6-phosphate + ADP + H+ (EC 2.7.1.1, 2.7.1.2; GLUCOKIN-RXN)
   enzyme: hexokinase, encoded by EVM.TU.SUPERCONTIG_25.19, EVM.TU.SUPERCONTIG_25.20, EVM.TU.SUPERCONTIG_25.21, EVM.TU.SUPERCONTIG_26.36, EVM.TU.SUPERCONTIG_84.20, EVM.TU.SUPERCONTIG_129.39, EVM.TU.SUPERCONTIG_78.23, EVM.TU.SUPERCONTIG_199.4
2. α-D-glucose 6-phosphate <=> β-D-fructofuranose 6-phosphate (EC 5.3.1.9; PGLUCISOM-RXN)
   enzyme: glucose-6-phosphate isomerase, encoded by EVM.TU.SUPERCONTIG_309.3, EVM.TU.SUPERCONTIG_36.68
3. L-glutamine + β-D-fructofuranose 6-phosphate <=> L-glutamate + D-glucosamine 6-phosphate (EC 2.6.1.16; L-GLN-FRUCT-6-P-AMINOTRANS-RXN)
   no enzyme is linked to this step in the database
4. D-glucosamine 6-phosphate + acetyl-CoA => N-acetyl-D-glucosamine 6-phosphate + H+ + coenzyme A (EC 2.3.1.4; GLUCOSAMINEPNACETYLTRANS-RXN)
   enzyme: glucosamine-6-phosphate acetyltransferase, encoded by EVM.TU.SUPERCONTIG_5.19
5. N-acetyl-D-glucosamine 6-phosphate => N-acetyl-α-D-glucosamine 1-phosphate (EC 5.4.2.3; PHOSACETYLGLUCOSAMINEMUT-RXN)
   enzyme: phosphoacetylglucosamine mutase, encoded by EVM.TU.SUPERCONTIG_39.114
6. UTP + N-acetyl-α-D-glucosamine 1-phosphate + H+ => UDP-N-acetyl-α-D-glucosamine + diphosphate (EC 2.7.7.23; NAG1P-URIDYLTRANS-RXN)
   enzyme: N-acetylglucosamine-1-phosphate uridyltransferase, encoded by EVM.TU.SUPERCONTIG_30.136

Genes (13): EVM.TU.SUPERCONTIG_25.19, EVM.TU.SUPERCONTIG_25.20, EVM.TU.SUPERCONTIG_25.21, EVM.TU.SUPERCONTIG_26.36, EVM.TU.SUPERCONTIG_84.20, EVM.TU.SUPERCONTIG_129.39, EVM.TU.SUPERCONTIG_78.23, EVM.TU.SUPERCONTIG_199.4, EVM.TU.SUPERCONTIG_309.3, EVM.TU.SUPERCONTIG_36.68, EVM.TU.SUPERCONTIG_5.19, EVM.TU.SUPERCONTIG_39.114, EVM.TU.SUPERCONTIG_30.136
